A KEGG organism pathway
Organism: Mus musculus (house mouse) (Eukaryotes > Animals > Mammals > Rodents)

Reaction sequence 1:
(1) Palmitoyl-CoA => trans-Hexadec-2-enoyl-CoA. Palmitoyl-CoA + FAD <=> trans-Hexadec-2-enoyl-CoA + FADH2 (R01279, EC 1.3.3.6, 1.3.8.7, 1.3.8.8, 1.3.8.9). Catalysed by acyl-CoA oxidase: Acox1 (11430), Acox3 (80911); acyl-CoA dehydrogenase: Acadm (11364); long-chain-acyl-CoA dehydrogenase: Acadl (11363); very long chain acyl-CoA dehydrogenase: Acadvl (11370).
(2) trans-Hexadec-2-enoyl-CoA <=> (S)-3-Hydroxyhexadecanoyl-CoA. (S)-3-Hydroxyhexadecanoyl-CoA <=> trans-Hexadec-2-enoyl-CoA + H2O (R04738, EC 4.2.1.17). Catalysed by enoyl-CoA hydratase: Echs1 (93747); enoyl-CoA hydratase / 3-hydroxyacyl-CoA dehydrogenase / 3,2-trans-enoyl-CoA isomerase: Ehhadh (74147); enoyl-CoA hydratase / long-chain 3-hydroxyacyl-CoA dehydrogenase: Hadha (97212).
(3) (S)-3-Hydroxyhexadecanoyl-CoA <=> 3-Oxopalmitoyl-CoA. (S)-3-Hydroxyhexadecanoyl-CoA + NAD+ <=> 3-Oxopalmitoyl-CoA + NADH + H+ (R04737, EC 1.1.1.211, 1.1.1.35). Catalysed by 3-hydroxyacyl-CoA dehydrogenase: Hadh (15107); enoyl-CoA hydratase / 3-hydroxyacyl-CoA dehydrogenase / 3,2-trans-enoyl-CoA isomerase: Ehhadh; enoyl-CoA hydratase / long-chain 3-hydroxyacyl-CoA dehydrogenase: Hadha.
(4) 3-Oxopalmitoyl-CoA <=> Tetradecanoyl-CoA + Acetyl-CoA. Tetradecanoyl-CoA + Acetyl-CoA <=> CoA + 3-Oxopalmitoyl-CoA (R03991, EC 2.3.1.16). Catalysed by acetyl-CoA acyltransferase 2: Acaa2 (52538); acetyl-CoA acyltransferase: Hadhb (231086); acetyl-CoA acyltransferase 1: Acaa1a (113868), Acaa1b (235674).
(5) Tetradecanoyl-CoA => trans-Tetradec-2-enoyl-CoA. Tetradecanoyl-CoA + FAD <=> trans-Tetradec-2-enoyl-CoA + FADH2 (R03990, EC 1.3.3.6, 1.3.8.7, 1.3.8.8, 1.3.8.9). Catalysed by acyl-CoA oxidase: Acox1, Acox3; acyl-CoA dehydrogenase: Acadm; long-chain-acyl-CoA dehydrogenase: Acadl; very long chain acyl-CoA dehydrogenase: Acadvl.
(6) trans-Tetradec-2-enoyl-CoA <=> (S)-3-Hydroxytetradecanoyl-CoA. (S)-3-Hydroxytetradecanoyl-CoA <=> trans-Tetradec-2-enoyl-CoA + H2O (R04740, EC 4.2.1.17). Catalysed by enoyl-CoA hydratase: Echs1; enoyl-CoA hydratase / 3-hydroxyacyl-CoA dehydrogenase / 3,2-trans-enoyl-CoA isomerase: Ehhadh; enoyl-CoA hydratase / long-chain 3-hydroxyacyl-CoA dehydrogenase: Hadha.
(7) (S)-3-Hydroxytetradecanoyl-CoA <=> 3-Oxotetradecanoyl-CoA. (S)-3-Hydroxytetradecanoyl-CoA + NAD+ <=> 3-Oxotetradecanoyl-CoA + NADH (R04739, EC 1.1.1.211, 1.1.1.35). Catalysed by 3-hydroxyacyl-CoA dehydrogenase: Hadh; enoyl-CoA hydratase / 3-hydroxyacyl-CoA dehydrogenase / 3,2-trans-enoyl-CoA isomerase: Ehhadh; enoyl-CoA hydratase / long-chain 3-hydroxyacyl-CoA dehydrogenase: Hadha.
(8) 3-Oxotetradecanoyl-CoA <=> Lauroyl-CoA + Acetyl-CoA. Lauroyl-CoA + Acetyl-CoA <=> CoA + 3-Oxotetradecanoyl-CoA (R03858, EC 2.3.1.16). Catalysed by acetyl-CoA acyltransferase 2: Acaa2; acetyl-CoA acyltransferase: Hadhb; acetyl-CoA acyltransferase 1: Acaa1a, Acaa1b.
(9) Lauroyl-CoA => 2-trans-Dodecenoyl-CoA. Lauroyl-CoA + FAD <=> 2-trans-Dodecenoyl-CoA + FADH2 (R03857, EC 1.3.3.6, 1.3.8.7, 1.3.8.8). Catalysed by acyl-CoA oxidase: Acox1, Acox3; acyl-CoA dehydrogenase: Acadm; long-chain-acyl-CoA dehydrogenase: Acadl.
(10) 2-trans-Dodecenoyl-CoA <=> (S)-3-Hydroxydodecanoyl-CoA. (S)-3-Hydroxydodecanoyl-CoA <=> 2-trans-Dodecenoyl-CoA + H2O (R04170, EC 4.2.1.17). Catalysed by enoyl-CoA hydratase: Echs1; enoyl-CoA hydratase / 3-hydroxyacyl-CoA dehydrogenase / 3,2-trans-enoyl-CoA isomerase: Ehhadh; enoyl-CoA hydratase / long-chain 3-hydroxyacyl-CoA dehydrogenase: Hadha.
(11) (S)-3-Hydroxydodecanoyl-CoA <=> 3-Oxododecanoyl-CoA. (S)-3-Hydroxydodecanoyl-CoA + NAD+ <=> 3-Oxododecanoyl-CoA + NADH + H+ (R04741, EC 1.1.1.211, 1.1.1.35). Catalysed by 3-hydroxyacyl-CoA dehydrogenase: Hadh; enoyl-CoA hydratase / 3-hydroxyacyl-CoA dehydrogenase / 3,2-trans-enoyl-CoA isomerase: Ehhadh; enoyl-CoA hydratase / long-chain 3-hydroxyacyl-CoA dehydrogenase: Hadha.
(12) 3-Oxododecanoyl-CoA <=> Decanoyl-CoA + Acetyl-CoA. Decanoyl-CoA + Acetyl-CoA <=> CoA + 3-Oxododecanoyl-CoA (R04742, EC 2.3.1.16). Catalysed by acetyl-CoA acyltransferase 2: Acaa2; acetyl-CoA acyltransferase: Hadhb; acetyl-CoA acyltransferase 1: Acaa1a, Acaa1b.
(13) Decanoyl-CoA => trans-Dec-2-enoyl-CoA. Decanoyl-CoA + FAD <=> trans-Dec-2-enoyl-CoA + FADH2 (R04754, EC 1.3.3.6, 1.3.8.7, 1.3.8.8). Catalysed by acyl-CoA oxidase: Acox1, Acox3; acyl-CoA dehydrogenase: Acadm; long-chain-acyl-CoA dehydrogenase: Acadl.
(14) trans-Dec-2-enoyl-CoA <=> (S)-Hydroxydecanoyl-CoA. (S)-Hydroxydecanoyl-CoA <=> trans-Dec-2-enoyl-CoA + H2O (R04744, EC 4.2.1.17). Catalysed by enoyl-CoA hydratase: Echs1; enoyl-CoA hydratase / 3-hydroxyacyl-CoA dehydrogenase / 3,2-trans-enoyl-CoA isomerase: Ehhadh; enoyl-CoA hydratase / long-chain 3-hydroxyacyl-CoA dehydrogenase: Hadha.
(15) (S)-Hydroxydecanoyl-CoA <=> 3-Oxodecanoyl-CoA. (S)-Hydroxydecanoyl-CoA + NAD+ <=> 3-Oxodecanoyl-CoA + NADH + H+ (R04743, EC 1.1.1.211, 1.1.1.35). Catalysed by 3-hydroxyacyl-CoA dehydrogenase: Hadh; enoyl-CoA hydratase / 3-hydroxyacyl-CoA dehydrogenase / 3,2-trans-enoyl-CoA isomerase: Ehhadh; enoyl-CoA hydratase / long-chain 3-hydroxyacyl-CoA dehydrogenase: Hadha.
(16) 3-Oxodecanoyl-CoA <=> Octanoyl-CoA + Acetyl-CoA. Octanoyl-CoA + Acetyl-CoA <=> CoA + 3-Oxodecanoyl-CoA (R03778, EC 2.3.1.16). Catalysed by acetyl-CoA acyltransferase 2: Acaa2; acetyl-CoA acyltransferase: Hadhb; acetyl-CoA acyltransferase 1: Acaa1a, Acaa1b.
(17) Octanoyl-CoA => trans-Oct-2-enoyl-CoA. Octanoyl-CoA + FAD <=> trans-Oct-2-enoyl-CoA + FADH2 (R03777, EC 1.3.3.6, 1.3.8.7, 1.3.8.8). Catalysed by acyl-CoA oxidase: Acox1, Acox3; acyl-CoA dehydrogenase: Acadm; long-chain-acyl-CoA dehydrogenase: Acadl.
(18) trans-Oct-2-enoyl-CoA <=> (S)-3-Hydroxyoctanoyl-CoA. (S)-3-Hydroxyoctanoyl-CoA <=> trans-Oct-2-enoyl-CoA + H2O (R04746, EC 4.2.1.17). Catalysed by enoyl-CoA hydratase: Echs1; enoyl-CoA hydratase / 3-hydroxyacyl-CoA dehydrogenase / 3,2-trans-enoyl-CoA isomerase: Ehhadh; enoyl-CoA hydratase / long-chain 3-hydroxyacyl-CoA dehydrogenase: Hadha.
(19) (S)-3-Hydroxyoctanoyl-CoA <=> 3-Oxooctanoyl-CoA. (S)-3-Hydroxyoctanoyl-CoA + NAD+ <=> 3-Oxooctanoyl-CoA + NADH + H+ (R04745, EC 1.1.1.211, 1.1.1.35). Catalysed by 3-hydroxyacyl-CoA dehydrogenase: Hadh; enoyl-CoA hydratase / 3-hydroxyacyl-CoA dehydrogenase / 3,2-trans-enoyl-CoA isomerase: Ehhadh; enoyl-CoA hydratase / long-chain 3-hydroxyacyl-CoA dehydrogenase: Hadha.
(20) 3-Oxooctanoyl-CoA <=> Hexanoyl-CoA + Acetyl-CoA. Hexanoyl-CoA + Acetyl-CoA <=> CoA + 3-Oxooctanoyl-CoA (R04747, EC 2.3.1.16). Catalysed by acetyl-CoA acyltransferase 2: Acaa2; acetyl-CoA acyltransferase: Hadhb; acetyl-CoA acyltransferase 1: Acaa1a, Acaa1b.
(21) Hexanoyl-CoA => trans-Hex-2-enoyl-CoA. Hexanoyl-CoA + FAD <=> trans-Hex-2-enoyl-CoA + FADH2 (R04751, EC 1.3.3.6, 1.3.8.1, 1.3.8.5, 1.3.8.7, 1.3.8.8). Catalysed by acyl-CoA oxidase: Acox1, Acox3; butyryl-CoA dehydrogenase: Acads (11409); acyl-CoA dehydrogenase: Acadm; long-chain-acyl-CoA dehydrogenase: Acadl; short-chain 2-methylacyl-CoA dehydrogenase: Acadsb (66885).
(22) trans-Hex-2-enoyl-CoA <=> (S)-Hydroxyhexanoyl-CoA. (S)-Hydroxyhexanoyl-CoA <=> trans-Hex-2-enoyl-CoA + H2O (R04749, EC 4.2.1.17). Catalysed by enoyl-CoA hydratase: Echs1; enoyl-CoA hydratase / 3-hydroxyacyl-CoA dehydrogenase / 3,2-trans-enoyl-CoA isomerase: Ehhadh; enoyl-CoA hydratase / long-chain 3-hydroxyacyl-CoA dehydrogenase: Hadha.
(23) (S)-Hydroxyhexanoyl-CoA <=> 3-Oxohexanoyl-CoA. (S)-Hydroxyhexanoyl-CoA + NAD+ <=> 3-Oxohexanoyl-CoA + NADH + H+ (R04748, EC 1.1.1.211, 1.1.1.35). Catalysed by 3-hydroxyacyl-CoA dehydrogenase: Hadh; enoyl-CoA hydratase / 3-hydroxyacyl-CoA dehydrogenase / 3,2-trans-enoyl-CoA isomerase: Ehhadh; enoyl-CoA hydratase / long-chain 3-hydroxyacyl-CoA dehydrogenase: Hadha.
(24) 3-Oxohexanoyl-CoA <=> Butanoyl-CoA + Acetyl-CoA. Acetyl-CoA + Butanoyl-CoA <=> CoA + 3-Oxohexanoyl-CoA (R01177, EC 2.3.1.16, 2.3.1.9). Catalysed by acetyl-CoA C-acetyltransferase: Acat1 (110446), Acat2 (110460), Acat3 (224530); acetyl-CoA acyltransferase 2: Acaa2; acetyl-CoA acyltransferase: Hadhb; acetyl-CoA acyltransferase 1: Acaa1a, Acaa1b.
(25) Butanoyl-CoA => Crotonoyl-CoA. Butanoyl-CoA + FAD <=> FADH2 + Crotonoyl-CoA (R01175, EC 1.3.3.6, 1.3.8.1, 1.3.8.7). Catalysed by acyl-CoA oxidase: Acox1, Acox3; butyryl-CoA dehydrogenase: Acads; acyl-CoA dehydrogenase: Acadm; short-chain 2-methylacyl-CoA dehydrogenase: Acadsb.
(26) Crotonoyl-CoA <=> (S)-3-Hydroxybutanoyl-CoA. (S)-3-Hydroxybutanoyl-CoA <=> Crotonoyl-CoA + H2O (R03026, EC 4.2.1.17). Catalysed by enoyl-CoA hydratase: Echs1; enoyl-CoA hydratase / 3-hydroxyacyl-CoA dehydrogenase / 3,2-trans-enoyl-CoA isomerase: Ehhadh; enoyl-CoA hydratase / long-chain 3-hydroxyacyl-CoA dehydrogenase: Hadha.
(27) (S)-3-Hydroxybutanoyl-CoA <=> Acetoacetyl-CoA. (S)-3-Hydroxybutanoyl-CoA + NAD+ <=> Acetoacetyl-CoA + NADH + H+ (R01975, EC 1.1.1.35). Catalysed by 3-hydroxyacyl-CoA dehydrogenase: Hadh; enoyl-CoA hydratase / 3-hydroxyacyl-CoA dehydrogenase / 3,2-trans-enoyl-CoA isomerase: Ehhadh.
(28) Acetoacetyl-CoA <=> Acetyl-CoA. 2 Acetyl-CoA <=> CoA + Acetoacetyl-CoA (R00238, EC 2.3.1.16, 2.3.1.9). Catalysed by acetyl-CoA C-acetyltransferase: Acat1, Acat2, Acat3; acetyl-CoA acyltransferase 2: Acaa2; acetyl-CoA acyltransferase: Hadhb; acetyl-CoA acyltransferase 1: Acaa1a, Acaa1b.

Further reactions:
* Hexadecanoic acid <=> Palmitoyl-CoA. ATP + Hexadecanoic acid + CoA <=> AMP + Palmitoyl-CoA + Diphosphate (R01280, EC 6.2.1.3). Catalysed by long-chain-fatty-acid---CoA ligase: Acsl1 (14081), Acsl6 (216739), Acsl5 (433256), Acsl4 (50790), Acsl3 (74205); long-chain-fatty-acid---CoA ligase: Acsbg2 (328845), Acsbg3 (78625), Acsbg1 (94180).
* L-Palmitoylcarnitine => Palmitoyl-CoA. Palmitoyl-CoA + L-Carnitine <=> CoA + L-Palmitoylcarnitine (R01923, EC 2.3.1.21). Catalysed by carnitine O-palmitoyltransferase 1, liver isoform: Cpt1a (12894); carnitine O-palmitoyltransferase 2: Cpt2 (12896); carnitine O-palmitoyltransferase 1, muscle isoform: Cpt1b (12895); carnitine O-palmitoyltransferase 1, brain isoform: Cpt1c (78070).
* Glutaryl-CoA => Crotonoyl-CoA. Glutaryl-CoA + FAD <=> FADH2 + Crotonoyl-CoA + CO2 (R02487, EC 1.3.8.6). Catalysed by glutaryl-CoA dehydrogenase: Gcdh (270076).
* cis,cis-3,6-Dodecadienoyl-CoA <=> trans,cis-Lauro-2,6-dienoyl-CoA (R04756, EC 5.3.3.8). Catalysed by enoyl-CoA hydratase / 3-hydroxyacyl-CoA dehydrogenase / 3,2-trans-enoyl-CoA isomerase: Ehhadh; Delta3-Delta2-enoyl-CoA isomerase: Eci1 (13177); Delta3-Delta2-enoyl-CoA isomerase: Eci2 (23986), Eci3 (69123).
* Primary alcohol <=> Aldehyde. Primary alcohol + NAD+ <=> Aldehyde + NADH + H+ (R00623, EC 1.1.1.1). Catalysed by S-(hydroxymethyl)glutathione dehydrogenase / alcohol dehydrogenase: Adh5 (11532); alcohol dehydrogenase 1/7: Adh1 (11522), Adh7 (11529); alcohol dehydrogenase 4: Adh4 (26876).
* Aldehyde <=> Fatty acid. Aldehyde + NAD+ + H2O <=> Fatty acid + NADH + H+ (R00631, EC 1.2.1.3). Catalysed by aldehyde dehydrogenase (NAD+): Aldh2 (11669), Aldh3a2 (11671), Aldh1b1 (72535); aldehyde dehydrogenase family 9 member A1: Aldh9a1 (56752); aldehyde dehydrogenase family 7 member A1: Aldh7a1 (110695).
* Fatty acid => omega-Hydroxy fatty acid. Fatty acid + Oxygen + [Reduced NADPH---hemoprotein reductase] <=> omega-Hydroxy fatty acid + [Oxidized NADPH---hemoprotein reductase] + H2O (R01348, EC 1.14.14.80). Catalysed by long-chain fatty acid omega-monooxygenase: Cyp2u1 (71519); long-chain fatty acid omega-monooxygenase: Cyp4a32 (100040843), Cyp4a10 (13117), Cyp4a12b (13118), Cyp4a14 (13119), Cyp4a29 (230639), Cyp4a12a (277753), Cyp4a30b (435802), Cyp4a31 (666168).

Compounds on the reference map, across all species:
CoA; Acetyl-CoA; Aldehyde; Butanoyl-CoA; Palmitoyl-CoA; Fatty acid; Primary alcohol; Acyl-carrier protein; Hexadecanoic acid; Acetoacetyl-CoA; Reduced rubredoxin; Oxidized rubredoxin; Glutarate; Hexadecanal; Glutaryl-CoA; Long-chain fatty acid; 1-Hexadecanol; Crotonoyl-CoA; (S)-3-Hydroxybutanoyl-CoA; Alkane; Lauroyl-CoA; Octanoyl-CoA; Tetradecanoyl-CoA; L-Palmitoylcarnitine; 2-trans-Dodecenoyl-CoA; omega-Hydroxy fatty acid; (R)-3-Hydroxybutanoyl-CoA; alpha-Hydroxy fatty acid; (S)-3-Hydroxyhexadecanoyl-CoA; 3-Oxopalmitoyl-CoA; (S)-3-Hydroxytetradecanoyl-CoA; 3-Oxotetradecanoyl-CoA; (S)-3-Hydroxydodecanoyl-CoA; 3-Oxododecanoyl-CoA; (S)-Hydroxydecanoyl-CoA; 3-Oxodecanoyl-CoA; (S)-3-Hydroxyoctanoyl-CoA; 3-Oxooctanoyl-CoA; (S)-Hydroxyhexanoyl-CoA; 3-Oxohexanoyl-CoA; Hexanoyl-CoA; trans-Hex-2-enoyl-CoA; trans-Hexadec-2-enoyl-CoA; trans-Tetradec-2-enoyl-CoA; Decanoyl-CoA; trans-Dec-2-enoyl-CoA; trans-Oct-2-enoyl-CoA; trans,cis-Lauro-2,6-dienoyl-CoA; cis,cis-3,6-Dodecadienoyl-CoA; Long-chain acyl-[acyl-carrier protein]

Name of this pathway: Fatty acid degradation - Mus musculus (house mouse)
KEGG pathway mmu00071
Class: Metabolism > Lipid metabolism

Modules complete in this genome:
* beta-Oxidation, acyl-CoA synthesis (M00086)
* beta-Oxidation (M00087)

Related pathways:
* Citrate cycle (TCA cycle); Fatty acid biosynthesis; Fatty acid elongation; Glycerolipid metabolism; Glyoxylate and dicarboxylate metabolism; Butanoate metabolism

References:
* Parekh VR et al. N-Alkane oxidation enzymes of a pseudomonad. Appl Environ Microbiol 33:881-4 (1977) PMID:869535
